Fatty acid degradation - Blautia wexlerae
KEGG pathway bwx00071
Organism: Blautia wexlerae (Prokaryotes > Bacteria > Clostridia > Blautia)
Projected from a reference pathway through KEGG orthologs, so not all of it need apply to this organism.
Class: Metabolism > Lipid metabolism

## Reactions
Hexadecanoic acid <=> Palmitoyl-CoA. ATP + Hexadecanoic acid + CoA <=> AMP + Palmitoyl-CoA + Diphosphate (R01280, EC 6.2.1.3). Catalysed by long-chain-fatty-acid---CoA ligase: NQ550_16045.
Primary alcohol <=> Aldehyde. Primary alcohol + NAD+ <=> Aldehyde + NADH + H+ (R00623, EC 1.1.1.1). Catalysed by acetaldehyde dehydrogenase / alcohol dehydrogenase: adhE (NQ550_18220).
Aldehyde <=> Fatty acid. Aldehyde + NAD+ + H2O <=> Fatty acid + NADH + H+ (R00631, EC 1.2.1.3). Catalysed by aldehyde dehydrogenase (NAD+): NQ550_11375.

## Modules complete in this genome
beta-Oxidation, acyl-CoA synthesis (M00086)
